Lysinibacillus sp. RS11
=======================

Carbohydrate-active enzymes of this genome, by CAZy family (locus or protein name [GenBank protein]).
Taxonomy ID: 3242682
Lineage: cellular organisms; Bacteria; Bacillati; Bacillota; Bacilli; Caryophanales; Bacillaceae; Lysinibacillus; unclassified Lysinibacillus
Glycoside Hydrolases (GH) in 9 proteins; GlycosylTransferases (GT) in 26 proteins; Polysaccharide Lyases (PL) in 1 proteins; Carbohydrate Esterases (CE) in 7 proteins; Carbohydrate-Binding Modules (CBM) in 14 proteins

GH13
  AB9L17_03885 [XGY95650.1]
GH23
  AB9L17_04015 [XGY95674.1]
GH73
  AB9L17_03495 [XGY95576.1]
GH73+CBM50
  AB9L17_09055 [XGY96627.1]
GH170
  AB9L17_17390 [XGY93618.1]
GHnc
  AB9L17_23495 [XGY94687.1]
  AB9L17_14565 [XGY93083.1]
GT2
  AB9L17_00745 [XGY95078.1]
  AB9L17_06090 [XGY96064.1]
  AB9L17_11900 [XGY97146.1]
  AB9L17_02455 [XGY95380.1]
  AB9L17_03365 [XGY95550.1]
  AB9L17_20115 [XGY94092.1]
GT4
  AB9L17_03360 [XGY95549.1]
  AB9L17_03510 [XGY95579.1]
  AB9L17_07520 (BshA) [XGY96339.1]
  AB9L17_06080 [XGY97286.1]
  AB9L17_20290 [XGY94125.1]
  AB9L17_06075 [XGY96062.1]
GT4+GT4+GT4
  AB9L17_03350 [XGY95547.1]
GT26
  AB9L17_03315 [XGY95540.1]
GT28
  AB9L17_11950 [XGY97156.1]
GT51
  AB9L17_19760 [XGY94028.1]
  AB9L17_07895 [XGY96409.1]
  AB9L17_02830 [XGY95452.1]
  AB9L17_19025 [XGY93926.1]
GT119
  AB9L17_05060 (FtsW) [XGY95872.1]
  AB9L17_04860 [XGY95832.1]
  AB9L17_12135 [XGY97193.1]
  AB9L17_22745 [XGY94548.1]
  AB9L17_02600 [XGY95408.1]
GTnc
  AB9L17_03355 [XGY95548.1]
  AB9L17_02425 [XGY95374.1]
PLnc
  AB9L17_22155 [XGY97390.1]
CE4
  AB9L17_10750 [XGY96940.1]
  AB9L17_02105 [XGY95316.1]
  AB9L17_23520 [XGY94692.1]
  AB9L17_11910 [XGY97148.1]
  AB9L17_13665 [XGY92921.1]
  AB9L17_21570 [XGY94348.1]
CE9
  AB9L17_17435 (NagA) [XGY93625.1]
CBM32
  AB9L17_09845 [XGY96777.1]
CBM50
  AB9L17_08330 [XGY96493.1]
  AB9L17_24940 [XGY94947.1]
  AB9L17_09870 [XGY96782.1]
  AB9L17_17595 [XGY93656.1]
  AB9L17_07265 [XGY96289.1]
  AB9L17_21800 [XGY94392.1]
  AB9L17_01825 [XGY95266.1]
  AB9L17_07690 (SafA) [XGY96372.1]
CBM50+CBM50
  AB9L17_03550 [XGY95587.1]
  AB9L17_24725 [XGY94906.1]
CBM50+CBM50+CBM50+GH18
  AB9L17_18530 [XGY93828.1]
CBM50+CBM50+GH18
  AB9L17_22380 [XGY97395.1]